# RNA processing > organelle machinery > RNA modification > rRNA methylation > rRNA methyltransferase (CMAL)

Organism: Allium sativum
Source: MapMan bin assignment (PLAZA 5.0)

Genes assigned to this bin (1):
- Asa6G04827

Identifier: 16.11.3.2.1
Parent bin: RNA processing > organelle machinery > RNA modification > rRNA methylation
